Organism: Mus musculus (translated from human by orthology)
Evidence: text mining, prediction, high-throughput screens or automatic expansion of pathway diagrams; not curated as such by hand

Text-mined or predicted regulation:
- Ptprj acts on [this gene product] [Reactome; PMID 10360179, 11827988, 19290918, 20346773, 21543337]
- Ccr7 (C-C chemokine receptor type 7) acts on [this gene product] [Sparser; PMID 22043010]
- Insr (Insulin receptor) acts on [this gene product] [NetworKIN; PMID 17570479]
- Nfkb1 (Nuclear factor NF-kappa-B p105 subunit) acts on [this gene product] [Sparser; PMID 8347296]
- Bcl3 (B-cell lymphoma 3 protein homolog) induces transcription of [this gene product] [ExTRI; PMID 16099425]
- Fos (Protein c-Fos) induces transcription of [this gene product] [ExTRI; PMID 8065316]
- Irf1 (Interferon regulatory factor 1) induces transcription of [this gene product] [ExTRI; PMID 11359801]
- Lmo2 (Rhombotin-2) induces transcription of [this gene product] [ExTRI; PMID 22222369]
- Noto (Homeobox protein notochord) induces transcription of [this gene product] [ExTRI; PMID 1280163]
- Tcf12 (Transcription factor 12) induces transcription of [this gene product] [ENCODE-proximal, ExTRI; PMID 9032329]
- Tp53 (Cellular tumor antigen p53) induces transcription of [this gene product] [ExTRI; PMID 11781827]
- Transcription factors without a cited paper, each regulates transcription of [this gene product]: Bach2 [ReMap, DoRothEA confidence D]; E2f1, Egr1, Esr1, Hnf4a, Spi1 [PAZAR, DoRothEA confidence D]; Gata3 [ARACNe-GTEx, PAZAR, DoRothEA confidence D]; Nanog, Sp1 [ENCODE-distal]
- Phosphorylation at Ser166 by Prkce [Sparser; PMID 12967635]
- Phosphorylation at Tyr192 by Itk [REACH; PMID 28644030, 30190583]; [this gene product] [REACH; PMID 22238634]; Lyn [REACH; PMID 22238634]; Sh2d2a [REACH; PMID 30190583]; Zap70 [REACH; PMID 28735895]
- Phosphorylation at Ser194 by Mapk3 [PhosphoNetworks]; Mapk1 [PhosphoNetworks]
- Phosphorylation at Tyr394 by Sla [NCI-PID; PMID 10779329, 11074000, 16537894, 1696179, 18193084, 18799748, 2415973, 7477410, 7730365, 9425276, 9742401]; Csk [NCI-PID, REACH, RLIMS-P; PMID 11489946, 14967142, 16537894, 21917715, 8631775]; S1pr1 [NCI-PID; PMID 11230698, 11709084, 11726541, 17349748]; Lat [REACH; PMID 22507872, 27014263]; Ptk2 [REACH; PMID 24227778]; Cd4 [REACH; PMID 21176845]; Lyn [REACH; PMID 22238634]; Ptpn13 [NCI-PID; PMID 11983165]; Gnai2 [NCI-PID; PMID 11160627]; Ptk2b [NCI-PID]
- Phosphorylation at Tyr505 by Pag1 [Sparser; PMID 14610046, 20813252, 22566970, 24764511, 27045023, 27460989, 27910998]; Ptprj [Reactome; PMID 10360179, 11827988, 19290918, 20346773, 21543337]; Src [REACH, Sparser; PMID 11181701, 20515836, 23686495, 26421924, 32571924]; G3bp1 [REACH; PMID 15743820]; Fyn [REACH; PMID 22043010]; Nfkb1 [Sparser; PMID 8347296]; Ccr7 [Sparser; PMID 22043010]

Target: Lck
Identifier: P06240
Protein name: Proto-oncogene tyrosine-protein kinase LCK